# Sulfur relay system - Streptococcus koreensis
KEGG pathway ski04122
Organism: Streptococcus koreensis (Prokaryotes > Bacteria > Bacilli > Streptococcus)
Derived from the reference map by orthology, which does not show that the pathway is active here.
Class: Genetic Information Processing > Folding, sorting and degradation

Ubiquitin and ubiquitin-like proteins (Ubls) are signalling messengers that control many cellular functions, such as cell proliferation, apoptosis, and DNA repair. It is suggested that Ub-protein modification evolved from prokaryotic sulfurtransfer systems. Molybdenum cofactor (Moco) and thiamin are sulfur-containing cofactors whose biosynthesis includes a key sulfur transfer step that uses unique sulfur carrier proteins, MoaD and ThiS. Ubiquitin, MoaD, and ThiS are all structurally related proteins whose C-termini are activated through adenylation by homologous E1-like enzymes. s2T biosynthesis may share similar chemistry with Moco and thiamin synthesis. In Saccharomyces cerevisiae, Urm1 and Uba4 function as part of a ubl protein conjugation system, though they have sequence homology to bacterial sulfur-transfer enzymes and the ability to function in sulfur transfer.

Interactions and regulation (reference wiring, genes placed by orthology):
- Key: -> activation, -| inhibition, => induced expression, =| repressed expression, --- binding, -+- dissociation, ..> indirect effect, -/- lost interaction, ... state change.
- D7D50_08180 [iscS]/D7D50_08675 [iscS] -> thiI

Genes:
- D7D50_08180: cysteine desulfurase [K04487; EC 2.8.1.7]
- D7D50_08675: cysteine desulfurase [K04487; EC 2.8.1.7]
- mnmA (D7D50_03265): tRNA 2-thiouridine(34) synthase MnmA [K00566; EC 2.8.1.13]
- thiI (D7D50_08670): tRNA 4-thiouridine(8) synthase ThiI [K03151; EC 2.8.1.4]
